L-histidine biosynthesis in Pantoea vagans

Class: Amino-acid biosynthesis. Proteins placed by automatic annotation (unreviewed entries).

Sub-pathway: L-histidine from 5-phospho-alpha-D-ribose 1-diphosphate
Step 1 of 9: ATP phosphoribosyltransferase (EC 2.4.2.17). Genes: hisG (LK04_06220, A0A0U3TAH4)
  1-(5-phospho-beta-D-ribosyl)-ATP + diphosphate = 5-phospho-alpha-D-ribose 1-diphosphate + ATP [RHEA:18473]
Step 3 of 9: phosphoribosyl-AMP cyclohydrolase (EC 3.5.4.19); phosphoribosyl-ATP diphosphatase (EC 3.6.1.31). Genes: hisI (LK04_06185, A0A0U3JSJ7)
  1-(5-phospho-beta-D-ribosyl)-5'-AMP + H2O = 1-(5-phospho-beta-D-ribosyl)-5-[(5-phospho-beta-D-ribosylamino)methylideneamino]imidazole-4-carboxamide [RHEA:20049]
  1-(5-phospho-beta-D-ribosyl)-ATP + H2O = 1-(5-phospho-beta-D-ribosyl)-5'-AMP + diphosphate + H(+) [RHEA:22828]
Step 4 of 9: 1-(5-phosphoribosyl)-5-[(5-phosphoribosylamino)methylideneamino]imidazole-4-carboxamide isomerase (EC 5.3.1.16). Genes: hisA (LK04_06195, A0A0U3UN67)
  1-(5-phospho-beta-D-ribosyl)-5-[(5-phospho-beta-D-ribosylamino)methylideneamino]imidazole-4-carboxamide = 5-[(5-phospho-1-deoxy-D-ribulos-1-ylimino)methylamino]-1-(5-phospho-beta-D-ribosyl)imidazole-4-carboxamide [RHEA:15469]
Step 5 of 9: imidazole glycerol-phosphate synthase (EC 4.3.2.10). Genes: hisF (LK04_06190, A0A0U3U912)
  5-[(5-phospho-1-deoxy-D-ribulos-1-ylimino)methylamino]-1-(5-phospho-beta-D-ribosyl)imidazole-4-carboxamide + L-glutamine = D-erythro-1-(imidazol-4-yl)glycerol 3-phosphate + 5-amino-1-(5-phospho-beta-D-ribosyl)imidazole-4-carboxamide + L-glutamate + H(+) [RHEA:24793]
Step 5 of 9: imidazole glycerol-phosphate synthase (EC 4.3.2.10); glutaminase (EC 3.5.1.2). Genes: hisH (LK04_06200, A0A0U3UXT9)
  5-[(5-phospho-1-deoxy-D-ribulos-1-ylimino)methylamino]-1-(5-phospho-beta-D-ribosyl)imidazole-4-carboxamide + L-glutamine = D-erythro-1-(imidazol-4-yl)glycerol 3-phosphate + 5-amino-1-(5-phospho-beta-D-ribosyl)imidazole-4-carboxamide + L-glutamate + H(+) [RHEA:24793]
  L-glutamine + H2O = L-glutamate + NH4(+) [RHEA:15889]
Step 6 of 9: imidazoleglycerol-phosphate dehydratase (EC 4.2.1.19); histidinol-phosphatase (EC 3.1.3.15). Genes: hisB (LK04_06205, A0A0U3UD53)
  D-erythro-1-(imidazol-4-yl)glycerol 3-phosphate = 3-(imidazol-4-yl)-2-oxopropyl phosphate + H2O [RHEA:11040]
  L-histidinol phosphate + H2O = L-histidinol + phosphate [RHEA:14465]
Step 7 of 9: histidinol-phosphate transaminase (EC 2.6.1.9). Genes: hisC (LK04_06210, A0A0U3U6N6)
  L-histidinol phosphate + 2-oxoglutarate = 3-(imidazol-4-yl)-2-oxopropyl phosphate + L-glutamate [RHEA:23744]
Step 9 of 9: histidinol dehydrogenase (EC 1.1.1.23). Genes: hisD (LK04_06215, A0A0U3T1S7)
  L-histidinol + 2 NAD(+) + H2O = L-histidine + 2 NADH + 3 H(+) [RHEA:20641]
